MapMan bin: Multi-process regulation > TOR (Target Of Rapamycin) signalling > TORC complex > regulatory component LST8
Species: Calamus simplicifolius
Database: MapMan bin assignment (PLAZA 5.0)
Identifier: 27.10.1.3
Parent bin: Multi-process regulation > TOR (Target Of Rapamycin) signalling > TORC complex

Genes assigned to this bin (1):
- CALSI_Maker00047772
